Path2Models BMID000000142256: Biosynthesis of siderophore group nonribosomal peptides
Organism: Halovivax ruber (strain DSM 18193 / JCM 13892 / XH-70)
1 reaction and 1 gene.
The model assigns no subsystems; reactions are grouped by the KEGG pathway of their KEGG reaction, so a group may be only a fragment of its pathway. Arrows are two-way because the pipeline did not curate directions.

reaction | equation | compartment | EC | gene rule | PMID
MNXR3070_i: chorismate hydroxymutase | chorismate(2-) <=> isochorismate(2-) | intracellular | 5.4.4.2, 5.4.99.6 | HALRU_RS06490 [Halru_1339] | -